Fatty acid oxidation in Bacteroides coprophilus DSM 18228
Subsystem of AGORA2 Bacteroides coprophilus DSM 18228, a genome-scale metabolic model of Bacteroides coprophilus DSM 18228, version 2.01. It holds 3 reactions and 6 genes.

1. Acetyl Coenzyme A Carboxylase, EC 6.4.1.2
   Acetyl-CoA + ATP + Bicarbonate => ADP + H+ + Malonyl-CoA + phosphate  (cytosol)
   Genes: 547042.5.peg.2422 or 547042.5.peg.2963

2. Malonyl Coenzyme A-Acp Transacylase, EC 2.3.1.85
   acyl carrier protein + Malonyl-CoA <=> CoA + Malonyl-[acyl-carrier protein]  (cytosol)
   Genes: 547042.5.peg.714

3. Acetyl Coenzyme A Acp Transacylase, EC 2.3.1.38
   acyl carrier protein + Acetyl-CoA <=> Acetyl-ACP + CoA  (cytosol)
   Genes: 547042.5.peg.1787 and 547042.5.peg.2339 and 547042.5.peg.2340